S-adenosyl-L-methionine biosynthesis in Fundidesulfovibrio magnetotacticus

Class: Amino-acid biosynthesis. Proteins placed by automatic annotation (unreviewed entries).

Sub-pathway: S-adenosyl-L-methionine from L-methionine
Step 1 of 1: methionine adenosyltransferase (EC 2.5.1.6). Genes: metK (NNJEOMEG_03258, A0A6V8M4M5)
  L-methionine + ATP + H2O = S-adenosyl-L-methionine + phosphate + diphosphate [RHEA:21080]
